Pathway: Glycine, serine and threonine metabolism - Octopus bimaculoides (California two-spot octopus)
KEGG pathway obi00260
Organism: Octopus bimaculoides (California two-spot octopus) (Eukaryotes > Animals > other Protostomes > Mollusks)
The steps and any description are KEGG's general ones. This genome's genes are matched to them by orthology.
Class: Metabolism > Amino acid metabolism

Serine is derived from 3-phospho-D-glycerate, an intermediate of glycolysis, and glycine is derived from serine. Threonine is an essential amino acid, which animals cannot synthesize. In bacteria and plants, threonine is derived from aspartate.

## Serine biosynthesis, glycerate-3P => serine (module M00020, complete in this genome)
1. 3-Phospho-D-glycerate <=> 3-Phosphonooxypyruvate. 3-Phospho-D-glycerate + NAD+ <=> 3-Phosphonooxypyruvate + NADH + H+ (R01513, EC 1.1.1.95). Catalysed by D-3-phosphoglycerate dehydrogenase / 2-oxoglutarate reductase: 106883983.
2. 3-Phosphonooxypyruvate <=> O-Phospho-L-serine. O-Phospho-L-serine + 2-Oxoglutarate <=> 3-Phosphonooxypyruvate + L-Glutamate (R04173, EC 2.6.1.52). Catalysed by phosphoserine aminotransferase: 106869611.
3. O-Phospho-L-serine => L-Serine. O-Phospho-L-serine + H2O <=> L-Serine + Orthophosphate (R00582, EC 3.1.3.3). Catalysed by phosphoserine phosphatase: 106877411.

## Betaine biosynthesis, choline => betaine (module M00555, complete in this genome)
1. Choline => Betaine aldehyde. Choline + Acceptor <=> Betaine aldehyde + Reduced acceptor (R01025, EC 1.1.99.1). Catalysed by choline dehydrogenase: 106867067.
2. Betaine aldehyde => Betaine. Betaine aldehyde + NAD+ + H2O <=> Betaine + NADH + 2 H+ (R02565, EC 1.2.1.8). Catalysed by aldehyde dehydrogenase family 7 member A1: 106871909. Alternatively: Betaine aldehyde + NADP+ + H2O <=> Betaine + NADPH + 2 H+ (R02566, EC 1.2.1.8). Catalysed by aldehyde dehydrogenase family 7 member A1: 106871909.

## Glycine cleavage system (module M00621, complete in this genome)
1. Glycine + Lipoylprotein <=> [Protein]-S8-aminomethyldihydrolipoyllysine + CO2 (R03425, EC 1.4.4.2). Catalysed by glycine cleavage system P protein (glycine dehydrogenase): 106880430.
2. [Protein]-S8-aminomethyldihydrolipoyllysine + Tetrahydrofolate <=> Dihydrolipoylprotein + 5,10-Methylenetetrahydrofolate + Ammonia (R04125, EC 2.1.2.10). Catalysed by glycine cleavage system T protein (aminomethyltransferase): 106871168.
3. Dihydrolipoylprotein => Lipoylprotein. Dihydrolipoylprotein + NAD+ <=> Lipoylprotein + NADH + H+ (R03815, EC 1.8.1.4). Catalysed by dihydrolipoyl dehydrogenase: 106870829.
4. From the substrate of step 2: Glycine + Tetrahydrofolate => Ammonia + 5,10-Methylenetetrahydrofolate. Glycine + Tetrahydrofolate + NAD+ <=> 5,10-Methylenetetrahydrofolate + Ammonia + CO2 + NADH + H+ (R01221, EC 1.4.1.27). Catalysed by glycine cleavage system P protein (glycine dehydrogenase): 106880430; dihydrolipoyl dehydrogenase: 106870829; glycine cleavage system T protein (aminomethyltransferase): 106871168; glycine cleavage system H protein: 106871511.

## Cysteine biosynthesis, homocysteine + serine => cysteine (module M00338, complete in this genome)
1. L-Serine + L-Homocysteine => L-Cystathionine. L-Serine + L-Homocysteine <=> L-Cystathionine + H2O (R01290, EC 4.2.1.22). Catalysed by cystathionine beta-synthase: 106872868.
2. L-Cystathionine <=> L-Cysteine. L-Cystathionine + H2O <=> L-Cysteine + Ammonia + 2-Oxobutanoate (R01001, EC 4.4.1.1). Catalysed by cystathionine gamma-lyase: 106884197.

## Betaine degradation, bacteria, betaine => pyruvate (module M00975, partly present)
1. Betaine => N,N-Dimethylglycine. Reaction R13016. No gene is listed for this step.
2. N,N-Dimethylglycine => Sarcosine. Reaction R01564 or R01565 or R13028. No gene is listed for this step.
3. Sarcosine => Glycine. Sarcosine + H2O + Oxygen <=> Glycine + Formaldehyde + Hydrogen peroxide (R00610, EC 1.5.3.1). Catalysed by sarcosine oxidase / L-pipecolate oxidase: 106880683, 106880690, 128246983.
4. Glycine <=> L-Serine. 5,10-Methylenetetrahydrofolate + Glycine + H2O <=> Tetrahydrofolate + L-Serine (R00945, EC 2.1.2.1). Catalysed by glycine hydroxymethyltransferase: 106870603, 106879889.
5. L-Serine => Pyruvate. L-Serine <=> Pyruvate + Ammonia (R00220, EC 4.3.1.17, 4.3.1.19). Catalysed by threonine dehydratase: 106882032, 106883379; L-serine/L-threonine ammonia-lyase: 106867276.

## Further reactions
* Betaine => N,N-Dimethylglycine. Betaine + L-Homocysteine <=> N,N-Dimethylglycine + L-Methionine (R02821, EC 2.1.1.5). Catalysed by betaine-homocysteine S-methyltransferase: 106875610, 106880067.
* L-Threonine <=> Glycine. L-Threonine <=> Glycine + Acetaldehyde (R00751, EC 4.1.2.48). Catalysed by threonine aldolase: 106874140, 106874147.
* Glycine => Glyoxylate. Glycine + H2O + Oxygen <=> Glyoxylate + Ammonia + Hydrogen peroxide (R00366, EC 1.4.3.3). Catalysed by D-amino-acid oxidase: 106873074.
* Glycine <=> L-2-Amino-3-oxobutanoic acid. Acetyl-CoA + Glycine <=> CoA + L-2-Amino-3-oxobutanoic acid (R00371, EC 2.3.1.29). Catalysed by glycine C-acetyltransferase: 106872365.
* Aminoacetone => Methylglyoxal. Aminoacetone + H2O + Oxygen <=> Methylglyoxal + Ammonia + Hydrogen peroxide (R02529, EC 1.4.3.4). Catalysed by monoamine oxidase: 106869901, 106875270, 106881277.
* Glycine <=> Glyoxylate. Glycine + 2-Oxoglutarate <=> Glyoxylate + L-Glutamate (R00372, EC 2.6.1.44). Catalysed by alanine-glyoxylate transaminase / (R)-3-amino-2-methylpropionate-pyruvate transaminase: 106882838.
* Glycine => 5-Aminolevulinate. Succinyl-CoA + Glycine <=> 5-Aminolevulinate + CoA + CO2 (R00830, EC 2.3.1.37). Catalysed by 5-aminolevulinate synthase: 106877209.
* Glycine <=> L-Allothreonine. L-Allothreonine <=> Glycine + Acetaldehyde (R06171, EC 4.1.2.48). Catalysed by threonine aldolase: 106874140, 106874147.
* L-Threonine => 2-Oxobutanoate. L-Threonine <=> 2-Oxobutanoate + Ammonia (R00996, EC 4.3.1.19). Catalysed by threonine dehydratase: 106882032, 106883379; L-serine/L-threonine ammonia-lyase: 106867276.
* L-Threonine => L-2-Amino-3-oxobutanoic acid. L-Threonine + NAD+ <=> L-2-Amino-3-oxobutanoic acid + NADH + H+ (R01465, EC 1.1.1.103). Catalysed by threonine 3-dehydrogenase: 106879108.
* L-Serine <=> D-Serine (R00589, EC 5.1.1.18). Catalysed by serine racemase: 106876719.
* L-Serine => L-Cysteine. L-Serine + Hydrogen sulfide <=> L-Cysteine + H2O (R00891, EC 4.2.1.22). Catalysed by cystathionine beta-synthase: 106872868.
* D-Glycerate <=> Hydroxypyruvate. D-Glycerate + NAD+ <=> Hydroxypyruvate + NADH + H+ (R01388, EC 1.1.1.81). Catalysed by glyoxylate/hydroxypyruvate reductase: 106873317, 106874184, 106880959.
* D-Glycerate <=> Hydroxypyruvate. D-Glycerate + NADP+ <=> Hydroxypyruvate + NADPH + H+ (R01392, EC 1.1.1.79, 1.1.1.81). Catalysed by glyoxylate/hydroxypyruvate reductase: 106873317, 106874184, 106880959.
* D-Glycerate => 2-Phospho-D-glycerate. D-Glycerate + ATP <=> 2-Phospho-D-glycerate + ADP (R08572, EC 2.7.1.165). Catalysed by glycerate 2-kinase: 106883876.
* 2-Phospho-D-glycerate <=> 3-Phospho-D-glycerate (R01518, EC 5.4.2.11). Catalysed by 2,3-bisphosphoglycerate-dependent phosphoglycerate mutase: 106882941.

## Compounds on the reference map, across all species
CO2; Ammonia; Pyruvate; Glycine; Glyoxylate; L-Aspartate; L-Serine; L-Tryptophan; L-Cysteine; Tetrahydrofolate; 2-Oxobutanoate; Choline; 5,10-Methylenetetrahydrofolate; Hydroxypyruvate; L-Threonine; 3-Phospho-D-glycerate; Sarcosine; D-Glycerate; L-Homoserine; Creatine; 5-Aminolevulinate; L-Aspartate 4-semialdehyde; Methylglyoxal; Betaine aldehyde; Guanidinoacetate; 2-Phospho-D-glycerate; Betaine; D-Serine; 1,3-Diaminopropane; O-Phospho-L-serine; N,N-Dimethylglycine; O-Phospho-L-homoserine; [Protein]-S8-aminomethyldihydrolipoyllysine; Aminoacetone; Lipoylprotein; L-Cystathionine; Phosphatidylserine; Dihydrolipoylprotein; 4-Phospho-L-aspartate; (R)-1-Aminopropan-2-ol; 3-Phosphonooxypyruvate; L-2,4-Diaminobutanoate; L-2-Amino-3-oxobutanoic acid; L-Allothreonine; Ectoine; N(gamma)-Acetyldiaminobutyrate; 5-Hydroxyectoine; N(alpha)-Acetyl-L-2,4-diaminobutyrate

## Modules complete in this genome
* Serine biosynthesis, glycerate-3P => serine (M00020)
* Cysteine biosynthesis, homocysteine + serine => cysteine (M00338)
* Betaine biosynthesis, choline => betaine (M00555)
* Glycine cleavage system (M00621)

## Related pathways
* Glycolysis / Gluconeogenesis; Citrate cycle (TCA cycle); Purine metabolism; Alanine, aspartate and glutamate metabolism; Cysteine and methionine metabolism; Valine, leucine and isoleucine biosynthesis; Arginine and proline metabolism; D-Amino acid metabolism; Glycerophospholipid metabolism; Sphingolipid metabolism; Pyruvate metabolism; Glyoxylate and dicarboxylate metabolism; Propanoate metabolism; Porphyrin metabolism; Sulfur metabolism
